# Folate transport and metabolism - Phormidium sp. PBR-2020
KEGG pathway phor04981
Organism: Phormidium sp. PBR-2020 (Prokaryotes > Bacteria > Cyanobacteriota > Phormidium)
Genes are placed on KEGG's reference pathway by orthology. The organism may not use every step.
Class: Organismal Systems > Digestive system

## Genes
- JWS08_10115: 5-formyltetrahydrofolate cyclo-ligase [K01934; EC 6.3.3.2]
- JWS08_21570: serine hydroxymethyltransferase [K00600; EC 2.1.2.1]
- JWS08_20775: DUF4346 domain-containing protein [K00560; EC 2.1.1.45]
- metH (JWS08_19780): methionine synthase [K00548; EC 2.1.1.13]
